# Integrated stress response (ISR) signaling pathway - Trachymyrmex cornetzi
KEGG pathway tcz04156
Organism: Trachymyrmex cornetzi (Eukaryotes > Animals > Insects > Hymenoptera)
The steps and any description are KEGG's general ones. This genome's genes are matched to them by orthology.
Only part of this genome's gene assignments is listed here.
Class: Cellular Processes > Cell growth and death

## Genes
  eIF2alpha (108764070): translation initiation factor 2 subunit 1 [K03237]
  eIF2beta (108768096): translation initiation factor 2 subunit 2 [K03238]
  eIF2Bepsilon (108762255): translation initiation factor eIF-2B subunit epsilon [K03240]
  eIF2Bgamma (108768897): translation initiation factor eIF-2B subunit gamma [K03241]
  108757854: translation initiation factor 2 subunit 3 [K03242]
  eIF2Bdelta (108770406): translation initiation factor eIF-2B subunit delta [K03680]
  eIF2Bbeta (108763039): translation initiation factor eIF-2B subunit beta [K03754]
  Hsc70-5 (108768685): molecular chaperone DnaK [K04043]
  108761723: chaperonin GroEL [K04077; EC 5.6.1.7]
  crc (108763824): cyclic AMP-dependent transcription factor ATF-4 [K04374]
  Tor (108763404): serine/threonine-protein kinase mTOR [K07203; EC 2.7.11.1]
  raptor (108769288): regulatory associated protein of mTOR [K07204]
  108768803: glutathione-specific gamma-glutamylcyclotransferase 1 isoform X1 [K07232; EC 4.3.2.7]
  Lst8 (108768038): target of rapamycin complex subunit LST8 [K08266]
  Atg8a (108765884): GABA(A) receptor-associated protein [K08341]
  108757349: ATP-dependent Lon protease [K08675; EC 3.4.21.53]
  108766647: eukaryotic translation initiation factor 2-alpha kinase 3 [K08860; EC 2.7.11.1]
  Hsc70-3 (108766104): endoplasmic reticulum chaperone BiP [K09490; EC 5.6.1.10]
  PRAS40 (108769386): proline-rich AKT1 substrate 1 [K16184]
  108762677: eukaryotic translation initiation factor 2-alpha kinase 1 [K16194; EC 2.7.11.1]
  Gcn2 (108765437): eukaryotic translation initiation factor 2-alpha kinase 4 [K16196; EC 2.7.11.1]
  Tti1 (108759973): TELO2-interacting protein 1 [K20403]
  108766904: coiled-coil-helix-coiled-coil-helix domain-containing protein 2 [K22758]
  108758042: metalloendopeptidase OMA1, mitochondrial [K23010; EC 3.4.24.-]
